A KEGG organism pathway
Organism: Rhodoferax saidenbachensis (Prokaryotes > Bacteria > Betaproteobacteria > Rhodoferax)
Projected from a reference pathway through KEGG orthologs, so not all of it need apply to this organism.

## Reaction sequence 1
1) Pyruvate + Thiamin diphosphate => 2-(alpha-Hydroxyethyl)thiamine diphosphate. Pyruvate + Thiamin diphosphate <=> 2-(alpha-Hydroxyethyl)thiamine diphosphate + CO2 (R00014, EC 1.2.4.1). Catalysed by pyruvate dehydrogenase E1 component: RS694_11720.
2) 2-(alpha-Hydroxyethyl)thiamine diphosphate + Enzyme N6-(lipoyl)lysine <=> [Dihydrolipoyllysine-residue acetyltransferase] S-acetyldihydrolipoyllysine + Thiamin diphosphate (R03270, EC 1.2.4.1). Catalysed by pyruvate dehydrogenase E1 component: RS694_11720.
3) [Dihydrolipoyllysine-residue acetyltransferase] S-acetyldihydrolipoyllysine <=> Acetyl-CoA + Enzyme N6-(dihydrolipoyl)lysine. Acetyl-CoA + Enzyme N6-(dihydrolipoyl)lysine <=> CoA + [Dihydrolipoyllysine-residue acetyltransferase] S-acetyldihydrolipoyllysine (R02569, EC 2.3.1.12). Catalysed by pyruvate dehydrogenase E2 component (dihydrolipoyllysine-residue acetyltransferase): RS694_11715.
Alternative to steps 1-3: Pyruvate => Acetyl-CoA. Pyruvate + CoA + NAD+ <=> Acetyl-CoA + CO2 + NADH + H+ (R00209, EC 1.2.1.104). Catalysed by pyruvate dehydrogenase E1 component: RS694_11720; dihydrolipoyl dehydrogenase: RS694_11420, RS694_11705; pyruvate dehydrogenase E2 component (dihydrolipoyllysine-residue acetyltransferase): RS694_11715.
4) Enzyme N6-(dihydrolipoyl)lysine <=> Enzyme N6-(lipoyl)lysine. Enzyme N6-(dihydrolipoyl)lysine + NAD+ <=> Enzyme N6-(lipoyl)lysine + NADH + H+ (R07618, EC 1.8.1.4). Catalysed by dihydrolipoyl dehydrogenase: RS694_11420, RS694_11705.

## Reaction sequence 2
1) Phosphoenolpyruvate + CO2 => Oxaloacetate. Orthophosphate + Oxaloacetate <=> H2O + Phosphoenolpyruvate + CO2 (R00345, EC 4.1.1.31). Catalysed by phosphoenolpyruvate carboxylase: RS694_14700.
2) Oxaloacetate <=> (S)-Malate. (S)-Malate + NAD+ <=> Oxaloacetate + NADH + H+ (R00342, EC 1.1.1.37). Catalysed by malate dehydrogenase: RS694_06390.

## Further reactions
(S)-Malate <=> Pyruvate + CO2. (S)-Malate + NADP+ <=> Pyruvate + CO2 + NADPH + H+ (R00216, EC 1.1.1.40). Catalysed by malate dehydrogenase (oxaloacetate-decarboxylating)(NADP+): RS694_19995.
Pyruvate <=> Phosphoenolpyruvate. ATP + Pyruvate + H2O <=> AMP + Phosphoenolpyruvate + Orthophosphate (R00199, EC 2.7.9.2). Catalysed by pyruvate, water dikinase: RS694_08605.
Phosphoenolpyruvate => Pyruvate. ATP + Pyruvate <=> ADP + Phosphoenolpyruvate (R00200, EC 2.7.1.40). Catalysed by pyruvate kinase: RS694_19200.
Acetate <=> Acetyl adenylate. ATP + Acetate <=> Diphosphate + Acetyl adenylate (R00316, EC 6.2.1.1). Catalysed by acetyl-CoA synthetase: RS694_05140, RS694_07695.
Acetyl adenylate <=> Acetyl-CoA. Acetyl adenylate + CoA <=> AMP + Acetyl-CoA (R00236, EC 6.2.1.1). Catalysed by acetyl-CoA synthetase: RS694_05140, RS694_07695.
Acetyl-CoA => Acetoacetyl-CoA. 2 Acetyl-CoA <=> CoA + Acetoacetyl-CoA (R00238, EC 2.3.1.9). Catalysed by acetyl-CoA C-acetyltransferase: RS694_03270, RS694_06035, RS694_09110, RS694_09750, RS694_09845, RS694_11100.
Acetyl-CoA => (S)-Malate. (S)-Malate + CoA <=> Acetyl-CoA + H2O + Glyoxylate (R00472, EC 2.3.3.9). Catalysed by malate synthase: RS694_18480.
Acetyl-CoA => Malonyl-CoA. ATP + Acetyl-CoA + HCO3- <=> ADP + Orthophosphate + Malonyl-CoA (R00742, EC 6.4.1.2). Catalysed by acetyl-CoA carboxylase, biotin carboxylase subunit: RS694_17070; acetyl-CoA carboxylase carboxyl transferase subunit alpha: RS694_12210; acetyl-CoA carboxylase carboxyl transferase subunit beta: RS694_06295; acetyl-CoA carboxylase biotin carboxyl carrier protein: RS694_17075.
Acetyl-CoA => alpha-Isopropylmalate. alpha-Isopropylmalate + CoA <=> Acetyl-CoA + 3-Methyl-2-oxobutanoic acid + H2O (R01213, EC 2.3.3.13). Catalysed by 2-isopropylmalate synthase: RS694_07585, RS694_15965, RS694_17685.
(R)-Lactate => Pyruvate. (R)-Lactate + 2 Ferricytochrome c <=> Pyruvate + 2 Ferrocytochrome c + 2 H+ (R00197, EC 1.1.2.4). Catalysed by D-lactate dehydrogenase (cytochrome): RS694_00355.
Phosphoenolpyruvate => Pyruvate. Nucleoside triphosphate + Pyruvate <=> NDP + Phosphoenolpyruvate (R02320, EC 2.7.1.40). Catalysed by pyruvate kinase: RS694_19200.
Oxaloacetate <=> Phosphoenolpyruvate. GTP + Oxaloacetate <=> GDP + Phosphoenolpyruvate + CO2 (R00431, EC 4.1.1.32). Catalysed by phosphoenolpyruvate carboxykinase (GTP): RS694_01005.
Oxaloacetate <=> Phosphoenolpyruvate. ITP + Oxaloacetate <=> IDP + Phosphoenolpyruvate + CO2 (R00726, EC 4.1.1.32). Catalysed by phosphoenolpyruvate carboxykinase (GTP): RS694_01005.
(S)-Malate <=> Fumarate. (S)-Malate <=> Fumarate + H2O (R01082, EC 4.2.1.2). Catalysed by fumarate hydratase, class I: RS694_07685; fumarate hydratase, class II: RS694_07690.
(S)-Lactate => Pyruvate. (S)-Lactate + 2 Ferricytochrome c <=> Pyruvate + 2 Ferrocytochrome c + 2 H+ (R00196, EC 1.1.2.3). Catalysed by L-lactate dehydrogenase (cytochrome): lldD (RS694_14935).
Ethanol <=> Acetaldehyde. Ethanol + NADP+ <=> Acetaldehyde + NADPH + H+ (R00746, EC 1.1.1.2). Catalysed by alcohol/geraniol dehydrogenase (NADP+): RS694_15405.
Acetaldehyde <=> Acetate. Acetaldehyde + NADP+ + H2O <=> Acetate + NADPH + H+ (R00711, EC 1.2.1.-). Catalysed by aldehyde dehydrogenase: RS694_18955.
Ethanol <=> Acetaldehyde. Ethanol + NAD+ <=> Acetaldehyde + NADH + H+ (R00754, EC 1.1.1.1). Catalysed by S-(hydroxymethyl)glutathione dehydrogenase / alcohol dehydrogenase: RS694_02955, RS694_03400.
(R)-S-Lactoylglutathione => (R)-Lactate. (R)-S-Lactoylglutathione + H2O <=> Glutathione + (R)-Lactate (R01736, EC 3.1.2.6). Catalysed by hydroxyacylglutathione hydrolase: RS694_07455.
(R)-Lactaldehyde <=> Methylglyoxal. (R)-Lactaldehyde + NAD+ <=> Methylglyoxal + NADH + H+ (R02527, EC 1.1.1.79). Catalysed by glyoxylate/hydroxypyruvate reductase: RS694_03330.
(R)-S-Lactoylglutathione <=> Methylglyoxal. (R)-S-Lactoylglutathione <=> Glutathione + Methylglyoxal (R02530, EC 4.4.1.5). Catalysed by lactoylglutathione lyase: RS694_05745, RS694_11895.

## Other genes on the map
RS694_08310: glyoxylate/hydroxypyruvate/2-ketogluconate reductase [K00090; EC 1.1.1.79, 1.1.1.81, 1.1.1.215]

## Compounds on the reference map, across all species
Pyruvate; Acetyl-CoA; Acetate; Oxaloacetate; Succinate; Formate; Thiamin diphosphate; Phosphoenolpyruvate; Malonyl-CoA; Acetaldehyde; Fumarate; (S)-Malate; (S)-Lactate; Acetyl phosphate; (R)-Lactate; Acetoacetyl-CoA; (S)-Lactaldehyde; Ethanol; Methylglyoxal; (R)-Lactaldehyde; (R)-2-Hydroxybutane-1,2,4-tricarboxylate; (R)-2-Ethylmalate; alpha-Isopropylmalate; Acetylenedicarboxylate; (R)-S-Lactoylglutathione; 2-Hydroxyethylenedicarboxylate; 2-(alpha-Hydroxyethyl)thiamine diphosphate; Acetyl adenylate; 2-Propylmalate; Enzyme N6-(lipoyl)lysine; Enzyme N6-(dihydrolipoyl)lysine; [Dihydrolipoyllysine-residue acetyltransferase] S-acetyldihydrolipoyllysine

This pathway is Pyruvate metabolism - Rhodoferax saidenbachensis.
KEGG pathway rsb00620
Class: Metabolism > Carbohydrate metabolism

## Modules complete in this genome
CAM (Crassulacean acid metabolism), dark (M00168)
Pyruvate oxidation, pyruvate => acetyl-CoA (M00307)

## Related pathways
Glycolysis / Gluconeogenesis; Citrate cycle (TCA cycle); Fatty acid biosynthesis; Alanine, aspartate and glutamate metabolism; Glycine, serine and threonine metabolism; Valine, leucine and isoleucine biosynthesis; Lysine biosynthesis; Glyoxylate and dicarboxylate metabolism; Propanoate metabolism; Butanoate metabolism; Nicotinate and nicotinamide metabolism
